Organism: Allium sativum
Source: MapMan bin assignment (PLAZA 5.0)

Genes assigned to this bin (1):
- Asa7G07002

MapMan bin: Protein translocation > nucleus > nucleocytoplasmic transport > cargo receptor activities > transport karyopherin (XPO4)
Identifier: 23.5.1.2.12
Parent bin: Protein translocation > nucleus > nucleocytoplasmic transport > cargo receptor activities
